One subsystem of AGORA2 Gabonia massiliensis DSM 100571, a genome-scale metabolic model of Gabonia massiliensis DSM 100571, version 2.01: 12 reactions and 12 genes.
Reactions are grouped by the subsystem they have in other AGORA2 strains.

1. aspartate kinase, irreversible
   L-aspartate + ATP => 4-Phospho-L-aspartate + ADP  (cytoplasm)
   Genes: BN2628_RS12880 or BN2628_RS16495

2. aspartate-semialdehyde dehydrogenase, EC 1.2.1.11
   L-Aspartate 4-semialdehyde + NADP+ + phosphate <=> 4-Phospho-L-aspartate + H+ + NADPH  (cytoplasm)
   Genes: BN2628_RS10290
   MetaNetX MNXR832

3. homoserine dehydrogenase (NADH), EC 1.1.1.3
   L-homoserine + NAD+ <=> L-Aspartate 4-semialdehyde + H+ + NADH  (cytoplasm)
   Genes: BN2628_RS12880
   MetaNetX MNXR3044

4. homoserine dehydrogenase (NADPH), EC 1.1.1.3
   L-homoserine + NADP+ <=> L-Aspartate 4-semialdehyde + H+ + NADPH  (cytoplasm)
   Genes: BN2628_RS12880
   MetaNetX MNXR3045

5. 3-Phospho-D-glycerateNAD+ 2-oxidoreductase, EC 1.1.1.95
   3-Phospho-D-glycerate + NAD+ <=> 3-phosphonatooxypyruvate(3-) + H+ + NADH  (cytoplasm)
   Genes: BN2628_RS15735 or BN2628_RS03555 or BN2628_RS03820 or BN2628_RS11135
   MetaNetX MNXR4184

6. Phosphoserine Transaminase, EC 2.6.1.52
   3-phosphonatooxypyruvate(3-) + L-glutamate => 2-Oxoglutarate + O-Phospho-L-serine  (cytoplasm)
   Genes: BN2628_RS15740
   Rhea 14332; KEGG R04173; MetaNetX MNXR103225

7. Phosphoserine Phosphatase (L-Serine), EC 3.1.3.3
   H2O + O-Phospho-L-serine => phosphate + L-serine  (cytoplasm)
   Genes: BN2628_RS05205
   Rhea 21211; KEGG R00582; MetaNetX MNXR103260

8. Glycine Hydroxymethyltransferase, Reversible, EC 2.1.2.1
   L-serine + 5,6,7,8-Tetrahydrofolate <=> Glycine + H2O + 5,10-Methylenetetrahydrofolate  (cytoplasm)
   Genes: BN2628_RS14560
   Rhea 15484; KEGG R00945; MetaNetX MNXR100142

9. 5-aminolevulinate synthase, EC 2.3.1.37
   Glycine + H+ + Succinyl-CoA => 5-Amino-4-oxopentanoate + CO2 + CoA  (cytoplasm)
   MetaNetX MNXR628

10. Threonine Aldolase, EC 4.1.2.5
   L-threonine <=> Acetaldehyde + Glycine  (cytoplasm)
   Genes: BN2628_RS01305
   MetaNetX MNXR5055

11. L-allo-Threonine Aldolase
   L-Allo-threonine => Acetaldehyde + Glycine  (cytoplasm)
   Genes: BN2628_RS01305

12. Threonine Synthase, EC 4.2.3.1
   H2O + O-phosphonato-L-homoserine(2-) => phosphate + L-threonine  (cytoplasm)
   Genes: BN2628_RS12870
   KEGG R01466; MetaNetX MNXR104846

Genes: BN2628_RS10290, BN2628_RS12880, BN2628_RS16495, BN2628_RS14560, BN2628_RS15735, BN2628_RS03555, BN2628_RS03820, BN2628_RS11135, BN2628_RS15740, BN2628_RS05205, BN2628_RS01305, BN2628_RS12870

Subsystem: Glycine, serine, alanine, and threonine metabolism